# Parkinson disease - Leopardus geoffroyi (Geoffroy's cat)
KEGG pathway lgf05012
Organism: Leopardus geoffroyi (Geoffroy's cat) (Eukaryotes > Animals > Mammals > Carnivora)
Genes are placed on KEGG's reference pathway by orthology. The organism may not use every step.
Class: Human Diseases > Neurodegenerative disease

## Interactions and regulation (reference wiring, genes placed by orthology)
  Key: -> activation, -| inhibition, => induced expression, =| repressed expression, --- binding, -+- dissociation, ..> indirect effect, -/- lost interaction, ... state change.
  UBA1/UBA7 --- UBA52 group (UBA52, RPS27A, UBB, UBC, 123599343 [UBB_C])
  PRKN -/- UBE2L3; the complex of PSMA6 group (PSMA6, PSMA2, PSMA4, PSMA7, PSMA8, PSMA5, PSMA1, PSMA3, PSMB6, PSMB7, PSMB3, PSMB2, PSMB5, PSMB1, PSMB4, 123591825 [PSMA6]) + PSMC2 group (PSMC2, PSMC1, PSMC4, PSMC6, PSMC3, PSMC5, PSMD2, PSMD1, PSMD3, PSMD9, PSMD12, PSMD11, PSMD6, PSMD7, PSMD13, PSMD4, PSMD14, PSMD8, ADRM1, SEM1, 123609915 [SHFM1]); SNCA; GPR37; 123587258 [SEPT5]; SNCAIP
  UBE2L3 --- UBA52 group
  UBA52 group --- UBA52 group
  SNCA -| the complex of PSMA6 group + PSMC2 group
  SNCA -| HSPA5
  HSPA5 -| ATF6; ERN1; EIF2AK3
  ATF6 => DDIT3
  EIF2AK3 -> EIF2S1
  EIF2S1 -> ATF4
  ATF4 => DDIT3
  ERN1 -> XBP1
  Adenosine -> ADORA2A
  ADORA2A -> GNAL
  GNAL -> ADCY5
  ADCY5 -> 3',5'-Cyclic AMP
  3',5'-Cyclic AMP -> PRKACB/PRKACA
  Calcium cation -> CALM3 group (CALM3, CALM2, CALML4, CALM1, CALML6, 123590535 [CALM], 123590817 [CALM])
  CALM3 group -> CAMK2A group (CAMK2A, CAMK2G, CAMK2D, CAMK2B)
  CAMK2A group -> MAPT (phosphorylation)
  PRKN -> PLCG1
  PLCG1 -> D-myo-Inositol 1,4,5-trisphosphate; Diacylglycerol
  D-myo-Inositol 1,4,5-trisphosphate -> ITPR1/ITPR2/ITPR3
  ITPR1/ITPR2/ITPR3 -> Calcium cation
  PRKN -/- MAOB/MAOA
  SNCA -/- TH
  Dopamine -/- DRD2; DRD1
  DRD2 -/- GNAI3/GNAI2/GNAI1
  GNAI3/GNAI2/GNAI1 -/- ADCY5
  DRD1 -/- GNAL
  GNAL -/- ADCY5
  ADCY5 -/- 3',5'-Cyclic AMP
  3',5'-Cyclic AMP -/- PRKACB/PRKACA
  SNCA -| SLC18A2/SLC18A1
  Rotenone -| ND1 group (ND1, ND3, ND4, ND4L, ND5, ND6, NDUFV1, NDUFV2, NDUFV3, NDUFA1, NDUFA2, NDUFA3, COXFA4L2, COXFA4, NDUFA5, NDUFA6, NDUFA7, NDUFA8, NDUFA9, NDUFA10, NDUFAB1, NDUFA11, NDUFA12, NDUFA13, NDUFB1, NDUFB2, NDUFB3, NDUFB4, NDUFB6, NDUFB7, NDUFB8, NDUFB9, NDUFB10, NDUFB11, NDUFS1, NDUFS2, NDUFS3, NDUFS4, NDUFS5, NDUFS6, NDUFS7, NDUFS8, NDUFC1, 123581635 [NDUFA1], 123582021 [NDUFA3], 123583649 [NDUFA4], 123598204 [NDUFA5], 123577515 [NDUFA12], 123601105 [NDUFC2])
  Manganese -| SDHA group (SDHA, SDHB, SDHC, SDHD)
  1-Methyl-4-phenylpyridinium -| ND1 group
  PINK1 -| ND1 group
  SNCA -| ND1 group
  Calcium cation -> VDAC1 group (VDAC1, SLC25A4, SLC25A31, SLC25A6, SLC25A5, PPIF, VDAC2, VDAC3, 123588854 [SLC25A4S], 123609164 [VDAC3])
  VDAC1 group -> 123596914 [CYC]
  123596914 [CYC] -> CASP9
  CASP9 -> CASP3
  PINK1 -/- HTRA2
  HTRA2 -| 123596914 [CYC]
  APAF1 -> CASP9
  Maneb -| CYTB group (CYTB, 123579083 [UQCRFS1], 123586412 [CYC1], 123605639 [QCR1], 123589293 [QCR2], 123597819 [QCR6], 123603682 [QCR8], 123588409 [QCR9])
  PINK1 -/- PRKN
  PRKN -/- MFN1/MFN2
  PARK7 -/- BCL2L1
  BCL2L1 -/- BAX
  BAX -> 123596914 [CYC]
  PRKN -/- BAX
  SNCA -| KIF5A group (KIF5A, KIF5B, KIF5C, KLC3, KLC1, KLC2, KLC4)
  TUBA1A/123587934 [TUBA]/123591565 [TUBA] --- TUBB1 group (TUBB1, TUBB6, TUBB4B, TUBB4A, TUBB2A, TUBB, 123577842 [TUBB], 123608098 [TUBB])
  Reactive oxygen species -| KEAP1; TXN2
  TXN2 -| the complex of DAXX + MAP3K5
  the complex of DAXX + MAP3K5 -> MAPK8/MAPK10/MAPK9
  KEAP1 -| NFE2L2
  NFE2L2 => TXN2
  DAXX -/- PARK7; TP53
  PARK7 -/- the complex of DAXX + MAP3K5; NFE2L2; TP53
  TP53 => DUSP1

## Genes
  SDHA (123579520): succinate dehydrogenase (ubiquinone) flavoprotein subunit [K00234; EC 1.3.5.1]
  SDHB (123597261): succinate dehydrogenase (ubiquinone) iron-sulfur subunit [K00235; EC 1.3.5.1]
  SDHC (123586288): succinate dehydrogenase (ubiquinone) cytochrome b560 subunit [K00236]
  SDHD (123600657): succinate dehydrogenase (ubiquinone) membrane anchor subunit [K00237]
  MAOB (123594037): monoamine oxidase [K00274; EC 1.4.3.4]
  MAOA (123595368): monoamine oxidase [K00274; EC 1.4.3.4]
  123579083: ubiquinol-cytochrome c reductase iron-sulfur subunit [K00411; EC 7.1.1.8]
  CYTB (26130223): ubiquinol-cytochrome c reductase cytochrome b subunit [K00412]
  123586412: ubiquinol-cytochrome c reductase cytochrome c1 subunit [K00413]
  123605639: ubiquinol-cytochrome c reductase core subunit 1 [K00414]
  123589293: ubiquinol-cytochrome c reductase core subunit 2 [K00415]
  123597819: ubiquinol-cytochrome c reductase subunit 6 [K00416]
  123603682: ubiquinol-cytochrome c reductase subunit 8 [K00418]
  123588409: ubiquinol-cytochrome c reductase subunit 9 [K00419]
  TH (123602094): tyrosine 3-monooxygenase [K00501; EC 1.14.16.2]
  PLCG1 (123580203): phosphatidylinositol phospholipase C, gamma-1 [K01116; EC 3.1.4.11]
  APAF1 (123591125): apoptotic protease-activating factor [K02084]
  ATP8 (26130217): F-type H+-transporting ATPase subunit 8 [K02125]
  ATP6 (26130193): F-type H+-transporting ATPase subunit a [K02126]
  ATP5PB (123598437): F-type H+-transporting ATPase subunit b [K02127]
  ATP5MC2 (123591987): F-type H+-transporting ATPase subunit c [K02128]
  123593164: F-type H+-transporting ATPase subunit c [K02128]
  123597601: F-type H+-transporting ATPase subunit c [K02128]
  ATP5MC3 (123599105): F-type H+-transporting ATPase subunit c [K02128]
  ATP5MC1 (123603513): F-type H+-transporting ATPase subunit c [K02128]
  123607340: F-type H+-transporting ATPase subunit c [K02128]
  ATP5PF (123610679): F-type H+-transporting ATPase subunit 6 [K02131]
  ATP5F1A (123588355): F-type H+-transporting ATPase subunit alpha [K02132]
  ATP5F1B (123589997): F-type H+-transporting ATPase subunit beta [K02133; EC 7.1.2.2]
  ATP5F1D (123604992): F-type H+-transporting ATPase subunit delta [K02134]
  ATP5F1E (123579929): F-type H+-transporting ATPase subunit epsilon [K02135]
  123586823: F-type H+-transporting ATPase subunit epsilon [K02135]
  ATP5F1C (123590560): F-type H+-transporting ATPase subunit gamma [K02136]
  ATP5PO (123610622): F-type H+-transporting ATPase subunit O [K02137]
  123591741: F-type H+-transporting ATPase subunit d [K02138]
  ATP5PD (123604580): F-type H+-transporting ATPase subunit d [K02138]
  BAX (123578070): apoptosis regulator BAX [K02159]
  CALM3 (123578148): calmodulin [K02183]
  CALM2 (123580752): calmodulin [K02183]
  CALML4 (123582821): calmodulin [K02183]
  CALM1 (123584214): calmodulin [K02183]
  123590535: calmodulin [K02183]
  123590817: calmodulin [K02183]
  CALML6 (123599782): calmodulin [K02183]
  CASP3 (123585211): caspase 3 [K02187; EC 3.4.22.56]
  COX1 (26130214): cytochrome c oxidase subunit 1 [K02256; EC 7.1.1.9]
  COX3 (26130194): cytochrome c oxidase subunit 3 [K02262]
  123580690: cytochrome c oxidase subunit 5B, mitochondrial [K02265]
  123578562: cytochrome c oxidase subunit 6B2 isoform X1 [K02267]
  123585685: cytochrome c oxidase subunit 6c [K02268]
  123607996: cytochrome c oxidase subunit 7c [K02272]
  123601883: cytochrome c oxidase subunit 8 [K02273]
  DAXX (123608231): death-associated protein 6 [K02308]
  PSMA1 (123601410): 20S proteasome subunit alpha 6 [K02725; EC 3.4.25.1]
  PSMA2 (123606235): 20S proteasome subunit alpha 2 [K02726; EC 3.4.25.1]
  PSMA3 (123583909): 20S proteasome subunit alpha 7 [K02727; EC 3.4.25.1]
  PSMA4 (123582363): 20S proteasome subunit alpha 3 [K02728; EC 3.4.25.1]
  PSMA5 (123598386): 20S proteasome subunit alpha 5 [K02729; EC 3.4.25.1]
  PSMA6 (123583561): 20S proteasome subunit alpha 1 [K02730; EC 3.4.25.1]
  123591825: 20S proteasome subunit alpha 1 [K02730; EC 3.4.25.1]
  PSMA7 (123579904): 20S proteasome subunit alpha 4 [K02731; EC 3.4.25.1]
  PSMA8 (123587901): 20S proteasome subunit alpha 4 [K02731; EC 3.4.25.1]
  PSMB1 (123609336): 20S proteasome subunit beta 6 [K02732; EC 3.4.25.1]
  PSMB2 (123597595): 20S proteasome subunit beta 4 [K02734; EC 3.4.25.1]
  PSMB3 (123603571): 20S proteasome subunit beta 3 [K02735; EC 3.4.25.1]
  PSMB4 (123598693): 20S proteasome subunit beta 7 [K02736; EC 3.4.25.1]
  PSMB5 (123583389): 20S proteasome subunit beta 5 [K02737; EC 3.4.25.1]
  PSMB6 (123604267): 20S proteasome subunit beta 1 [K02738; EC 3.4.25.1]
  PSMB7 (123593291): 20S proteasome subunit beta 2 [K02739; EC 3.4.25.1]
  UBA52 (123607431): (RefSeq) ubiquitin-60S ribosomal protein L40 [K02927]
  RPS27A (123580795): (RefSeq) ubiquitin-40S ribosomal protein S27a [K02977]
  PSMD2 (123611163): 26S proteasome regulatory subunit N1 [K03028]
  PSMD4 (123598683): 26S proteasome regulatory subunit N10 [K03029]
  PSMD14 (123598983): 26S proteasome regulatory subunit N11 [K03030]
  PSMD8 (123579010): 26S proteasome regulatory subunit N12 [K03031]
  PSMD1 (123599611): 26S proteasome regulatory subunit N2 [K03032]
  PSMD3 (123603604): 26S proteasome regulatory subunit N3 [K03033]
  PSMD12 (123604516): 26S proteasome regulatory subunit N5 [K03035]
  PSMD11 (123603317): 26S proteasome regulatory subunit N6 [K03036]
  PSMD6 (123605819): 26S proteasome regulatory subunit N7 [K03037]
  PSMD7 (123579386): 26S proteasome regulatory subunit N8 [K03038]
  PSMD13 (123602174): 26S proteasome regulatory subunit N9 [K03039]
  PSMC2 (123606347): 26S proteasome regulatory subunit T1 [K03061]
  PSMC1 (123584213): 26S proteasome regulatory subunit T2 [K03062]
  PSMC4 (123578950): 26S proteasome regulatory subunit T3 [K03063]
  PSMC6 (123583842): 26S proteasome regulatory subunit T4 [K03064]
  PSMC3 (123601662): 26S proteasome regulatory subunit T5 [K03065]
  PSMC5 (123603923): 26S proteasome regulatory subunit T6 [K03066]
  UBA1 (123595242): ubiquitin-activating enzyme E1 [K03178; EC 6.2.1.45]
  EIF2S1 (123584018): translation initiation factor 2 subunit 1 [K03237]
  TXN2 (123590389): thioredoxin, mitochondrial [K03671]
  ND1 (26130206): NADH-ubiquinone oxidoreductase chain 1 [K03878; EC 7.1.1.2]
  ND3 (26130218): NADH-ubiquinone oxidoreductase chain 3 [K03880; EC 7.1.1.2]
  ND4 (26130197): NADH-ubiquinone oxidoreductase chain 4 [K03881; EC 7.1.1.2]
  ND4L (26130219): NADH-ubiquinone oxidoreductase chain 4L [K03882; EC 7.1.1.2]
  ND5 (26130222): NADH-ubiquinone oxidoreductase chain 5 [K03883; EC 7.1.1.2]
  ND6 (26130199): NADH-ubiquinone oxidoreductase chain 6 [K03884; EC 7.1.1.2]
  NDUFS1 (123599363): NADH dehydrogenase (ubiquinone) Fe-S protein 1 [K03934; EC 7.1.1.2]
  NDUFS2 (123586270): NADH dehydrogenase (ubiquinone) Fe-S protein 2 [K03935; EC 7.1.1.2]
  NDUFS3 (123601670): NADH dehydrogenase (ubiquinone) Fe-S protein 3 [K03936; EC 7.1.1.2]
  NDUFS4 (123576812): NADH dehydrogenase (ubiquinone) Fe-S protein 4 [K03937]
  NDUFS5 (123597665): NADH dehydrogenase (ubiquinone) Fe-S protein 5 [K03938]
  NDUFS6 (123579242): NADH dehydrogenase (ubiquinone) Fe-S protein 6 [K03939]
  NDUFS7 (123605001): NADH dehydrogenase (ubiquinone) Fe-S protein 7 [K03940; EC 7.1.1.2]
  NDUFS8 (123602026): NADH dehydrogenase (ubiquinone) Fe-S protein 8 [K03941; EC 7.1.1.2]
  NDUFV1 (123602009): NADH dehydrogenase (ubiquinone) flavoprotein 1 [K03942; EC 7.1.1.2]
  NDUFV2 (123587366): NADH dehydrogenase (ubiquinone) flavoprotein 2 [K03943; EC 7.1.1.2]
  NDUFV3 (123610521): NADH dehydrogenase (ubiquinone) flavoprotein 3 [K03944]
  123581635: NADH dehydrogenase (ubiquinone) 1 alpha subcomplex subunit 1 [K03945]
  NDUFA1 (123594312): NADH dehydrogenase (ubiquinone) 1 alpha subcomplex subunit 1 [K03945]
  NDUFA2 (123604776): NADH dehydrogenase (ubiquinone) 1 alpha subcomplex subunit 2 [K03946]
  NDUFA3 (123578614): NADH dehydrogenase (ubiquinone) 1 alpha subcomplex subunit 3 [K03947]
  123582021: NADH dehydrogenase (ubiquinone) 1 alpha subcomplex subunit 3 [K03947]
  123583649: NADH dehydrogenase (ubiquinone) 1 alpha subcomplex subunit 4 [K03948]
  COXFA4L2 (123590068): NADH dehydrogenase (ubiquinone) 1 alpha subcomplex subunit 4 [K03948]
  COXFA4 (123606484): NADH dehydrogenase (ubiquinone) 1 alpha subcomplex subunit 4 [K03948]
  123598204: NADH dehydrogenase (ubiquinone) 1 alpha subcomplex subunit 5 [K03949]
  NDUFA5 (123606791): NADH dehydrogenase (ubiquinone) 1 alpha subcomplex subunit 5 [K03949]
  NDUFA6 (123590018): NADH dehydrogenase (ubiquinone) 1 alpha subcomplex subunit 6 [K03950]
  NDUFA7 (123605233): NADH dehydrogenase (ubiquinone) 1 alpha subcomplex subunit 7 [K03951]
  NDUFA8 (123592789): NADH dehydrogenase (ubiquinone) 1 alpha subcomplex subunit 8 [K03952]
  NDUFA9 (123592053): NADH dehydrogenase (ubiquinone) 1 alpha subcomplex subunit 9 [K03953]
  NDUFA10 (123599886): NADH dehydrogenase (ubiquinone) 1 alpha subcomplex subunit 10 [K03954]
  NDUFAB1 (123589310): NADH dehydrogenase (ubiquinone) 1 alpha/beta subcomplex 1, acyl-carrier protein [K03955]
  NDUFA11 (123605181): NADH dehydrogenase (ubiquinone) 1 alpha subcomplex subunit 11 [K03956]
  NDUFB1 (123582055): NADH dehydrogenase (ubiquinone) 1 beta subcomplex subunit 1 [K03957]
  NDUFB2 (123606967): NADH dehydrogenase (ubiquinone) 1 beta subcomplex subunit 2 [K03958]
  NDUFB3 (123599303): NADH dehydrogenase (ubiquinone) 1 beta subcomplex subunit 3 [K03959]
  NDUFB4 (123610936): NADH dehydrogenase (ubiquinone) 1 beta subcomplex subunit 4 [K03960]
  NDUFB6 (123593147): NADH dehydrogenase (ubiquinone) 1 beta subcomplex subunit 6 [K03962]
  NDUFB7 (123605409): NADH dehydrogenase (ubiquinone) 1 beta subcomplex subunit 7 [K03963]
  NDUFB8 (123576958): NADH dehydrogenase (ubiquinone) 1 beta subcomplex subunit 8 [K03964]
  NDUFB9 (123585486): NADH dehydrogenase (ubiquinone) 1 beta subcomplex subunit 9 [K03965]
  NDUFB10 (123589770): NADH dehydrogenase (ubiquinone) 1 beta subcomplex subunit 10 [K03966]
  NDUFC1 (123592228): NADH dehydrogenase (ubiquinone) 1 subunit C1 [K03967]
  123601105: NADH dehydrogenase (ubiquinone) 1 subunit C2 [K03968]
  DRD1 (123610331): dopamine receptor D1 [K04144]
  DRD2 (123600672): dopamine receptor D2 [K04145]
  GPR37 (123606799): prosaposin receptor [K04243]
  ADORA2A (123587464): adenosine receptor A2a [K04266]
  PRKACB (123598133): protein kinase A [K04345; EC 2.7.11.11]
  PRKACA (123605395): protein kinase A [K04345; EC 2.7.11.11]
  ATF4 (123591500): cyclic AMP-dependent transcription factor ATF-4 [K04374]
  MAPT (123603878): microtubule-associated protein tau [K04380]
  CASP9 (123597226): caspase 9 [K04399; EC 3.4.22.62]
  MAP3K5 (123609057): mitogen-activated protein kinase kinase kinase 5 [K04426; EC 2.7.11.25]
  MAPK8 (123576734): mitogen-activated protein kinase 8/9/10 (c-Jun N-terminal kinase) [K04440; EC 2.7.11.24]
  MAPK10 (123595735): mitogen-activated protein kinase 8/9/10 (c-Jun N-terminal kinase) [K04440; EC 2.7.11.24]
  MAPK9 (123601382): mitogen-activated protein kinase 8/9/10 (c-Jun N-terminal kinase) [K04440; EC 2.7.11.24]
  TP53 (123604339): tumor protein p53 [K04451]
  DDIT3 (123590845): DNA damage-inducible transcript 3 [K04452]
  CAMK2A (123576376): calcium/calmodulin-dependent protein kinase (CaM kinase) II [K04515; EC 2.7.11.17]
  CAMK2G (123577405): calcium/calmodulin-dependent protein kinase (CaM kinase) II [K04515; EC 2.7.11.17]
  CAMK2D (123593459): calcium/calmodulin-dependent protein kinase (CaM kinase) II [K04515; EC 2.7.11.17]
  CAMK2B (123606146): calcium/calmodulin-dependent protein kinase (CaM kinase) II [K04515; EC 2.7.11.17]
  SNCA (123595334): alpha-synuclein [K04528]
  UBE2L3 (123587684): ubiquitin-conjugating enzyme E2 L3 [K04552; EC 2.3.2.23]
  UBE2J2 (123597011): ubiquitin-conjugating enzyme E2 J2 [K04554; EC 2.3.2.23]
  UBE2G2 (123610473): ubiquitin-conjugating enzyme E2 G2 [K04555; EC 2.3.2.23]
  PRKN (123609266): parkin [K04556; EC 2.3.2.31]
  123587258: septin-5 isoform X1 [K04557]
  SNCAIP (123602363): synphilin-1 [K04558]
  SOD1 (123575914): superoxide dismutase, Cu-Zn family [K04565; EC 1.15.1.1]
  BCL2L1 (123580336): Bcl-2-like 1 (apoptosis regulator Bcl-X) [K04570]
  GNAI3 (123598399): guanine nucleotide-binding protein G(i) subunit alpha [K04630]
  GNAI2 (123605651): guanine nucleotide-binding protein G(i) subunit alpha [K04630]
  GNAI1 (123606376): guanine nucleotide-binding protein G(i) subunit alpha [K04630]
  GNAL (123588367): guanine nucleotide-binding protein G(olf) subunit alpha [K04633]
  ITPR1 (123605915): inositol 1,4,5-triphosphate receptor type 1 [K04958]
  ITPR2 (123590145): inositol 1,4,5-triphosphate receptor type 2 [K04959]
  ITPR3 (123608252): inositol 1,4,5-triphosphate receptor type 3 [K04960]
  RYR3 (123583236): ryanodine receptor 3 [K04963]
  SLC6A3 (123583959): solute carrier family 6 (neurotransmitter transporter, dopamine) member 3 [K05036]
  UCHL1 (123596060): ubiquitin carboxyl-terminal hydrolase L1 [K05611; EC 3.4.19.12]
  NFE2L2 (123599130): nuclear factor erythroid 2-related factor 2 [K05638]
  PARK7 (123597138): protein DJ-1 [K05687; EC 3.5.1.124]
  PINK1 (123597322): PTEN induced putative kinase 1 [K05688; EC 2.7.11.1]
  VDAC1 (123603753): voltage-dependent anion channel protein 1 [K05862]
  SLC25A4 (123585295): solute carrier family 25 (mitochondrial adenine nucleotide translocator), member 4/5/6/31 [K05863]
  123588854: solute carrier family 25 (mitochondrial adenine nucleotide translocator), member 4/5/6/31 [K05863]
  SLC25A31 (123592712): solute carrier family 25 (mitochondrial adenine nucleotide translocator), member 4/5/6/31 [K05863]
  SLC25A6 (123594905): solute carrier family 25 (mitochondrial adenine nucleotide translocator), member 4/5/6/31 [K05863]
  SLC25A5 (123595238): solute carrier family 25 (mitochondrial adenine nucleotide translocator), member 4/5/6/31 [K05863]
  MFN2 (123597192): mitofusin 2 [K06030; EC 3.6.5.-]
  ADRM1 (123579900): 26S proteasome regulatory subunit N13 [K06691]
  PSMD9 (123588555): 26S proteasome regulatory subunit N4 [K06693]
  123587934: tubulin alpha-3 chain [K07374]
  123591565: tubulin alpha-1B chain [K07374]
  TUBA1A (123591566): tubulin alpha-1A chain [K07374]
  123577842: tubulin beta [K07375]
  TUBB1 (123579927): tubulin beta [K07375]
  TUBB6 (123588142): tubulin beta [K07375]
  TUBB4B (123593412): tubulin beta [K07375]
  TUBB4A (123605197): tubulin beta [K07375]
  123608098: tubulin beta [K07375]
  TUBB2A (123608101): tubulin beta [K07375]
  TUBB (123609561): tubulin beta [K07375]
  ADCY5 (123610975): adenylate cyclase 5 [K08045; EC 4.6.1.1]
  SLC18A2 (123577132): MFS transporter, DHA1 family, solute carrier family 18 (vesicular amine transporter), member A1/2 [K08155]
  SLC18A1 (123582755): MFS transporter, DHA1 family, solute carrier family 18 (vesicular amine transporter), member A1/2 [K08155]
  HTRA2 (123581006): HtrA serine peptidase 2 [K08669; EC 3.4.21.108]
  123596914: cytochrome c, testis-specific-like [K08738]
  UBC (123587394): ubiquitin B/C [K08770]
  123599343: ubiquitin B/C [K08770]
  UBB (123603063): ubiquitin B/C [K08770]
  LRRK2 (123591915): leucine-rich repeat kinase 2 [K08844; EC 2.7.11.1]
  ERN1 (123603937): serine/threonine-protein kinase/endoribonuclease IRE1 [K08852; EC 2.7.11.1, 3.1.26.-]
  EIF2AK3 (123581095): eukaryotic translation initiation factor 2-alpha kinase 3 [K08860; EC 2.7.11.1]
  XBP1 (123588533): X box-binding protein 1 [K09027]
  ATF6 (123586944): cyclic AMP-dependent transcription factor ATF-6 alpha [K09054]
  HSPA5 (123593876): endoplasmic reticulum chaperone BiP [K09490; EC 5.6.1.10]
  PPIF (123576670): peptidyl-prolyl isomerase F (cyclophilin D) [K09565; EC 5.2.1.8]
  KIF5A (123590839): kinesin family member 5 (plus-end-directed kinesin ATPase) [K10396; EC 5.6.1.3]
  KIF5B (123591611): kinesin family member 5 (plus-end-directed kinesin ATPase) [K10396; EC 5.6.1.3]
  KIF5C (123598914): kinesin family member 5 (plus-end-directed kinesin ATPase) [K10396; EC 5.6.1.3]
  KLC3 (123578775): kinesin light chain [K10407]
  KLC1 (123582130): kinesin light chain [K10407]
  KLC2 (123602329): kinesin light chain [K10407]
  KLC4 (123608404): kinesin light chain [K10407]
  KEAP1 (123605275): kelch-like protein 19 [K10456]
  UBE2G1 (123602947): ubiquitin-conjugating enzyme E2 G1 [K10575; EC 2.3.2.23]
  UBE2J1 (123608724): ubiquitin-conjugating enzyme E2 J1 [K10578; EC 2.3.2.23]
  UBA7 (123607499): ubiquitin-activating enzyme E1-like [K10698; EC 6.2.1.45]
  SEM1 (123606460): 26 proteasome complex subunit DSS1 [K10881]
  123609915: 26 proteasome complex subunit DSS1 [K10881]
  NDUFB11 (123595321): NADH dehydrogenase (ubiquinone) 1 beta subcomplex subunit 11 [K11351]
  123577515: NADH dehydrogenase (ubiquinone) 1 alpha subcomplex subunit 12 [K11352]
  NDUFA12 (123592102): NADH dehydrogenase (ubiquinone) 1 alpha subcomplex subunit 12 [K11352]
  NDUFA13 (123605533): NADH dehydrogenase (ubiquinone) 1 alpha subcomplex subunit 13 [K11353]
  SLC39A2 (123583284): solute carrier family 39 (zinc transporter), member 1/2/3 [K14709]
  SLC39A1 (123586688): solute carrier family 39 (zinc transporter), member 1/2/3 [K14709]
  SLC39A3 (123605064): solute carrier family 39 (zinc transporter), member 1/2/3 [K14709]
  SLC39A4 (123586385): solute carrier family 39 (zinc transporter), member 4 [K14710]
  SLC39A5 (123590435): solute carrier family 39 (zinc transporter), member 5 [K14711]
  SLC39A6 (123588424): solute carrier family 39 (zinc transporter), member 6 [K14712]
  SLC39A7 (123608229): solute carrier family 39 (zinc transporter), member 7 [K14713]
  SLC39A8 (123594779): solute carrier family 39 (zinc transporter), member 8 [K14714]
  SLC39A9 (123581969): solute carrier family 39 (zinc transporter), member 9 [K14715]
  SLC39A10 (123599253): solute carrier family 39 (zinc transporter), member 10 [K14716]
  SLC39A11 (123604003): solute carrier family 39 (zinc transporter), member 11 [K14717]
  VDAC2 (123577425): voltage-dependent anion channel protein 2 [K15040]
  VDAC3 (123588303): voltage-dependent anion channel protein 3 [K15041]
  123609164: voltage-dependent anion channel protein 3 [K15041]
  MCU (123576636): calcium uniporter protein, mitochondrial [K20858]
  DUSP1 (123610544): dual specificity protein phosphatase 1 [K21278; EC 3.1.3.16, 3.1.3.48]
  MFN1 (123611219): mitofusin 1 [K21356; EC 3.6.5.-]
  SLC11A2 (123591212): natural resistance-associated macrophage protein 2 [K21398]
